Carbohydrate-active enzymes of one genome, by CAZy family (locus or protein name [GenBank protein]).
Glycoside Hydrolases (GH) in 151 proteins; GlycosylTransferases (GT) in 81 proteins; Polysaccharide Lyases (PL) in 12 proteins; Carbohydrate Esterases (CE) in 18 proteins; Auxiliary Activitys (AA) in 3 proteins; Carbohydrate-Binding Modules (CBM) in 82 proteins

GH1
  U5640_28715 [WYV89365.1]
  U5640_30460 [WYV89682.1]
GH2
  U5640_05650 [WYV85192.1]
  U5640_08450 [WYV85694.1]
  U5640_01360 [WYV84435.1]
GH2+GH2
  U5640_06460 [WYV85337.1]
GH3
  U5640_14870 [WYV86867.1]
  U5640_31270 [WYV89829.1]
  U5640_17775 [WYV87390.1]
GH3+CBM6
  U5640_10865 [WYV86127.1]
GH4
  U5640_02540 [WYV84647.1]
  U5640_05620 [WYV85186.1]
  U5640_29440 [WYV89494.1]
GH5
  U5640_02825 [WYV84700.1]
  U5640_04285 [WYV84962.1]
GH5+CBM2
  U5640_41070 [WYV92502.1]
  U5640_25415 [WYV88770.1]
GH6
  U5640_04170 [WYV84939.1]
GH10
  U5640_37970 [WYV91044.1]
GH10+CBM13
  U5640_39885 [WYV91390.1]
GH10+CBM13+GH62
  U5640_21670 [WYV88104.1]
GH10+CBM2
  U5640_17765 [WYV87388.1]
GH10+GH62
  U5640_04165 [WYV84938.1]
GH11
  U5640_00825 [WYV84346.1]
GH12
  U5640_10830 [WYV86120.1]
GH13
  U5640_02035 (TreS) [WYV84556.1]
  U5640_08055 (TreY) [WYV85620.1]
  U5640_40225 [WYV91454.1]
  U5640_32490 [WYV90056.1]
  U5640_13915 [WYV86697.1]
  U5640_13920 (TreS) [WYV86698.1]
  U5640_02030 [WYV84555.1]
  U5640_32485 [WYV90055.1]
GH13+CBM20+CBM20
  U5640_32495 [WYV90057.1]
GH13+CBM41+CBM41+CBM48+GH13
  U5640_32500 (PulA) [WYV90058.1]
GH15
  U5640_40200 [WYV91451.1]
  U5640_35045 [WYV92443.1]
  U5640_26075 [WYV88894.1]
  U5640_34705 [WYV92435.1]
GH16
  U5640_01745 [WYV84501.1]
GH16+CBM6
  U5640_05700 [WYV85200.1]
GH18
  U5640_18615 [WYV87541.1]
GH20
  U5640_27960 [WYV89231.1]
  U5640_17220 [WYV92271.1]
GH23
  U5640_24525 [WYV88602.1]
GH25
  U5640_15825 [WYV87038.1]
GH27+CBM13
  U5640_04160 [WYV84937.1]
GH27+CBM35+CBM13
  U5640_02805 [WYV84697.1]
GH29
  U5640_05610 [WYV85184.1]
GH29+CBM13
  U5640_03525 [WYV84827.1]
GH29+CBM32+CBM13
  U5640_01290 [WYV84424.1]
GH30
  U5640_28420 [WYV89315.1]
  U5640_42755 [WYV91892.1]
GH30+CBM13
  U5640_39110 [WYV91249.1]
  U5640_02275 [WYV84600.1]
GH31
  U5640_10820 [WYV86118.1]
  U5640_37815 [WYV91020.1]
GH32
  U5640_10110 [WYV85998.1]
GH32+CBM38+CBM38+GH32
  U5640_00705 [WYV92126.1]
GH33
  U5640_30485 [WYV89687.1]
GH35
  U5640_14530 [WYV86808.1]
  U5640_14525 [WYV86807.1]
GH36
  U5640_04930 [WYV85071.1]
  U5640_30955 [WYV89772.1]
GH38
  U5640_01610 [WYV84479.1]
  U5640_05615 [WYV85185.1]
GH39
  U5640_08595 [WYV85715.1]
GH39+CBM35+CBM35+CBM35
  U5640_01320 [WYV84430.1]
GH42
  U5640_08585 [WYV85713.1]
  U5640_10840 [WYV86122.1]
  U5640_02270 [WYV84599.1]
  U5640_41155 [WYV91620.1]
  U5640_42685 [WYV91880.1]
  U5640_28695 [WYV89361.1]
GH43
  U5640_34390 (fragment) [WYV90415.1]
GH43+CBM13
  U5640_07645 [WYV92196.1]
  U5640_07875 [WYV85587.1]
GH43+CBM42
  U5640_08205 [WYV85648.1]
  U5640_03475 [WYV84818.1]
  U5640_00460 [WYV84284.1]
  U5640_41540 [WYV91683.1]
  U5640_07650 [WYV85546.1]
GH43+CBM91
  U5640_42760 [WYV91893.1]
  U5640_41820 [WYV91733.1]
GH43+GH43
  U5640_02345 [WYV84613.1]
GH46
  U5640_01780 [WYV84506.1]
GH51
  U5640_31115 [WYV89799.1]
GH53
  U5640_00740 [WYV84330.1]
GH54
  U5640_39045 [WYV91237.1]
GH54+CBM42
  U5640_41535 [WYV91682.1]
GH55
  U5640_05885 [WYV85235.1]
GH63
  U5640_30650 [WYV89718.1]
  U5640_01295 [WYV84425.1]
GH65
  U5640_02620 [WYV84663.1]
  U5640_39440 [WYV91308.1]
GH67
  U5640_08580 [WYV85712.1]
GH74
  U5640_10845 [WYV86123.1]
GH74+CBM2
  U5640_06050 [WYV85263.1]
GH77
  U5640_29520 (MalQ) [WYV89510.1]
GH78
  U5640_43265 (fragment) [WYV91974.1]
  U5640_43260 (fragment) [WYV92526.1]
GH92
  U5640_39170 (fragment) [WYV91259.1]
GH95
  U5640_10835 [WYV86121.1]
GH114
  U5640_32725 [WYV90100.1]
  U5640_05330 [WYV92173.1]
GH146
  U5640_40275 [WYV91462.1]
GH146+CBMnc
  U5640_41545 [WYV91684.1]
GH154
  U5640_07860 [WYV85584.1]
GH176
  U5640_10230 [WYV86022.1]
  U5640_30645 [WYV89717.1]
GH178
  U5640_31670 [WYV89903.1]
GH184
  U5640_15380 [WYV86957.1]
  U5640_20155 [WYV87825.1]
GHnc
  U5640_00845 [WYV84348.1]
  U5640_40220 [WYV91453.1]
  U5640_22225 [WYV88204.1]
  U5640_33725 [WYV90292.1]
  U5640_16805 [WYV87213.1]
  U5640_18480 [WYV87516.1]
  U5640_29160 [WYV89441.1]
  U5640_34880 [WYV90500.1]
  U5640_31595 [WYV89890.1]
GHnc+CBM50
  U5640_35145 [WYV90542.1]
  U5640_27125 [WYV89080.1]
  U5640_04025 [WYV84913.1]
  U5640_27120 [WYV89079.1]
GT1
  U5640_14405 [WYV86783.1]
  U5640_00335 [WYV84263.1]
  U5640_02810 [WYV92149.1]
  U5640_22020 [WYV88168.1]
  U5640_04680 [WYV85031.1]
  U5640_43790 [WYV92065.1]
  U5640_39740 [WYV92491.1]
  U5640_14460 [WYV86794.1]
GT2
  U5640_04360 [WYV84976.1]
  U5640_29900 [WYV89581.1]
  U5640_40680 [WYV91534.1]
  U5640_27800 [WYV89203.1]
  U5640_41040 [WYV91599.1]
  U5640_17125 [WYV87274.1]
  U5640_18155 [WYV87461.1]
  U5640_30010 [WYV89600.1]
  U5640_07515 [WYV85522.1]
  U5640_27795 [WYV89202.1]
  U5640_07015 [WYV85436.1]
  U5640_17115 [WYV87272.1]
  U5640_27790 [WYV89201.1]
  U5640_37650 [WYV90993.1]
  U5640_16225 [WYV87109.1]
  U5640_23780 [WYV88482.1]
  U5640_27415 [WYV89133.1]
  U5640_41035 [WYV91598.1]
  U5640_26125 [WYV88901.1]
  U5640_02840 [WYV84703.1]
  U5640_21050 [WYV87992.1]
  U5640_04290 [WYV92160.1]
GT4
  U5640_35030 [WYV90522.1]
  U5640_07440 [WYV85508.1]
  U5640_29175 [WYV89443.1]
  U5640_05300 (PelF) [WYV85134.1]
  U5640_15200 [WYV86926.1]
  U5640_29200 [WYV89448.1]
  U5640_37710 [WYV92465.1]
  U5640_03645 [WYV84850.1]
  U5640_29585 [WYV92386.1]
  U5640_32945 [WYV90142.1]
  U5640_03650 [WYV84851.1]
  U5640_05835 [WYV85225.1]
  U5640_07480 [WYV85516.1]
  U5640_08475 [WYV85699.1]
  U5640_37705 [WYV91004.1]
  U5640_29895 [WYV89580.1]
  U5640_32715 (PelF) [WYV90098.1]
  U5640_37050 [WYV90881.1]
  U5640_29915 [WYV89583.1]
  U5640_04010 (GlgA) [WYV84910.1]
  U5640_31660 [WYV89901.1]
  U5640_20490 (fragment) [WYV87890.1]
  U5640_04205 (MshA) [WYV84946.1]
  U5640_24895 (MshA) [WYV88674.1]
GT4+GTnc
  U5640_29890 [WYV89579.1]
GT8
  U5640_17145 [WYV87278.1]
GT20
  U5640_25125 [WYV88714.1]
GT28
  U5640_33200 (MurG) [WYV90191.1]
GT35
  U5640_13905 [WYV86695.1]
GT39
  U5640_26855 [WYV89031.1]
GT51
  U5640_28200 [WYV89276.1]
  U5640_15790 [WYV87032.1]
  U5640_20780 [WYV87943.1]
  U5640_31420 [WYV92406.1]
  U5640_23185 [WYV88379.1]
GT81
  U5640_25130 [WYV88715.1]
GT87
  U5640_41225 [WYV91632.1]
  U5640_31555 [WYV89882.1]
GT119
  U5640_14585 [WYV86818.1]
  U5640_33195 (FtsW) [WYV90190.1]
  U5640_22930 [WYV88333.1]
  U5640_29830 (RodA) [WYV89567.1]
GTnc
  U5640_27475 [WYV89144.1]
  U5640_35185 [WYV90548.1]
  U5640_18160 [WYV87462.1]
  U5640_20525 [WYV87897.1]
  U5640_05010 [WYV92170.1]
  U5640_19640 [WYV92300.1]
PL1
  U5640_34375 (fragment) [WYV90412.1]
  U5640_34410 [WYV90416.1]
PL3
  U5640_40340 [WYV91474.1]
PL4
  U5640_07870 [WYV85586.1]
  U5640_34445 [WYV90421.1]
PL9
  U5640_34425 [WYV90418.1]
  U5640_34440 [WYV90420.1]
PL11
  U5640_06065 [WYV85266.1]
PL12
  U5640_07465 [WYV85513.1]
PL26
  U5640_36980 [WYV90868.1]
PL42
  U5640_03240 [WYV84776.1]
CE1+CBM2
  U5640_40350 [WYV91475.1]
CE4
  U5640_00820 (fragment) [WYV84345.1]
  U5640_39075 [WYV91242.1]
  U5640_21750 [WYV88118.1]
  U5640_03880 [WYV84890.1]
  U5640_39890 [WYV91391.1]
CE4+GT2
  U5640_42940 [WYV91926.1]
  U5640_18605 [WYV87539.1]
CE7
  U5640_41275 [WYV91640.1]
  U5640_08615 [WYV85719.1]
CE8
  U5640_34420 [WYV92432.1]
  U5640_34415 [WYV90417.1]
CE9
  U5640_25100 (NagA) [WYV92339.1]
CE12
  U5640_07865 [WYV85585.1]
  U5640_34405 [WYV92431.1]
CE14
  U5640_15440 (MshB) [WYV86967.1]
  U5640_16275 (McA) [WYV87118.1]
  U5640_00525 [WYV84296.1]
AA10
  U5640_08140 [WYV85636.1]
  U5640_28525 [WYV89334.1]
AA10+CBM2
  U5640_08620 [WYV92205.1]
CBM2
  U5640_07770 [WYV85568.1]
CBM2+GH18
  U5640_14155 [WYV86737.1]
CBM2+GH48
  U5640_06045 [WYV85262.1]
CBM2+GH5
  U5640_06040 [WYV85261.1]
CBM2+GH6
  U5640_06035 [WYV85260.1]
CBM4+GH9
  U5640_02970 [WYV84727.1]
CBM11+GH3
  U5640_13430 [WYV86612.1]
CBM13
  U5640_04135 (fragment) [WYV84932.1]
  U5640_27880 [WYV92370.1]
  U5640_30925 [WYV89766.1]
  U5640_22085 [WYV88178.1]
CBM13+GH29
  U5640_05515 [WYV85166.1]
CBM13+GH62
  U5640_39880 [WYV91389.1]
  U5640_00455 [WYV84283.1]
CBM13+GH74
  U5640_21665 [WYV88103.1]
CBM16+GH18
  U5640_05605 [WYV85183.1]
  U5640_16105 [WYV87086.1]
CBM32
  U5640_39205 [WYV91266.1]
CBM35
  U5640_25090 [WYV88709.1]
CBM35+CBM35+GH39
  U5640_39140 [WYV92486.1]
CBM35+PL9
  U5640_21960 [WYV88157.1]
CBM42
  U5640_34200 [WYV90378.1]
CBM47+CBM13+GH141
  U5640_21070 [WYV87996.1]
CBM48+GH13
  U5640_02045 (GlgB) [WYV84558.1]
  U5640_08080 (TreZ) [WYV85624.1]
  U5640_02015 (GlgX) [WYV84552.1]
  U5640_08050 (GlgX) [WYV85619.1]
  U5640_13930 (GlgB) [WYV92234.1]
  U5640_13800 (GlgX) [WYV86676.1]
CBM50
  U5640_16840 [WYV87220.1]
  U5640_04090 [WYV84923.1]
  U5640_12025 [WYV86351.1]
  U5640_22150 [WYV88190.1]
CBM61+GH53
  U5640_41160 [WYV91621.1]
CBM63
  U5640_25730 [WYV88827.1]
CBM67+GH78
  U5640_37360 [WYV90939.1]
CBM67+GH78+CBM32+CBM32
  U5640_05420 [WYV85150.1]
CBMnc
  U5640_38350 [WYV92478.1]
  U5640_02990 [WYV84731.1]
  U5640_27295 [WYV89110.1]
  U5640_22110 [WYV88182.1]
  U5640_02955 [WYV84724.1]

This is Streptomyces sp. SS7.